# Polyamine metabolism > polyamine degradation > FAD-dependent polyamine oxidase activities > polyamine oxidase (PAO5)

Organism: Tarenaya hassleriana
Source: MapMan bin assignment (PLAZA 5.0)

Genes assigned to this bin (2):
- THA.LOC104803973
- THA.LOC104814620

Identifier: 8.5.2.3
Parent bin: Polyamine metabolism > polyamine degradation > FAD-dependent polyamine oxidase activities
